Organism: Sorghum bicolor
Source: MapMan bin assignment (PLAZA 5.0)

Genes assigned to this bin (1):
- LOC8082134 (fatty acyl-CoA reductase 2)

MapMan bin: Cell wall organisation > sporopollenin > biosynthesis > fatty acyl-CoA reductase (MS2)
Identifier: 21.8.1.4
Parent bin: Cell wall organisation > sporopollenin > biosynthesis
